N-acetylmuramate degradation in Martinezella leucaenae

Class: Amino-sugar metabolism. Proteins placed by automatic annotation (unreviewed entries).

Member: N-acetylmuramic acid 6-phosphate etherase (EC 4.2.1.126). Genes: murQ (GGE60_001086, A0A7W7EIQ4)
  N-acetyl-D-muramate 6-phosphate + H2O = N-acetyl-D-glucosamine 6-phosphate + (R)-lactate [RHEA:26410]
